Cell wall organisation > pectin > homogalacturonan > biosynthesis > GAUT1:GAUT7 galacturonosyltransferase heterodimer > component GAUT7
Triticum turgidum, MapMan bin assignment (PLAZA 5.0)

Identifier: 21.3.1.1.1.2
Parent bin: Cell wall organisation > pectin > homogalacturonan > biosynthesis > GAUT1:GAUT7 galacturonosyltransferase heterodimer

Genes assigned to this bin (5):
TRITD5Bv1G091590, TRITD4Av1G068180, TRITD5Av1G109480, TRITD4Bv1G107510, TRITD2Av1G027590
